2800387.3 (emmamglass/ProbioticsAndWomensHealth): Glycolysis / Gluconeogenesis
Organism: Prevotella illustrans
21 reactions and 36 genes.
The model file names no subsystems; reactions are grouped by the subsystem or pathway that their identifiers have in BiGG, VMH, KEGG or MetaCyc, so a group may be only a fragment of its pathway.
The model names genes by KEGG entries, such as noz:DMB37_07705. These are probably homologs, not this organism's own genes.

- 3-Phosphoglycerate ⇌ 2-Phospho-D-glycerate in the cytosol. 2-Phospho-D-glycerate 2,3-phosphomutase (EC 5.4.2.1, 5.4.2.11, 5.4.2.12), encoded by noz:DMB37_07705 or poc:NCTC13071_01644 or pdt:Prede_0342 or toh:BCB71_04125 or poc:NCTC13071_02597.
- 2-Phospho-D-glycerate ⇌ H2O + Phosphoenolpyruvate in the cytosol. 14-3-2-protein (EC 4.2.1.11), encoded by pdt:Prede_0704.
- ADP + Phosphoenolpyruvate + H+ ⇌ ATP + Pyruvate in the cytosol. ATP:pyruvate 2-O-phosphotransferase (EC 2.7.1.40), encoded by poc:NCTC13071_01636.
- Pyruvate + TPP + H+ → CO2 + 2-Hydroxyethyl-ThPP in the cytosol. pyruvate dehydrogenase E1 component alpha subunit (EC 1.2.4.1, 2.2.1.6, 4.1.1.1), encoded by pdt:Prede_0815 or poc:NCTC13071_00847.
- CoA + Pyruvate + 2 Oxidizedferredoxin ⇌ CO2 + Acetyl-CoA + H+ + 2 Reducedferredoxin in the cytosol. pyruvate synthase (EC 1.2.7.-, 1.2.7.1), encoded by poc:NCTC13071_01562 or pmz:HMPREF0659_A5965 or pdn:HMPREF9137_0542 or pdn:HMPREF9137_0543 or pje:CRM71_05370.
- ATP + Oxaloacetate ⇌ ADP + CO2 + Phosphoenolpyruvate in the cytosol. ATP:oxaloacetate carboxy-lyase (transphosphorylating) (EC 4.1.1.49), encoded by pdt:Prede_1281.
- ALPHA-D-GLUCOSE + ATP ⇌ 6-O-phosphonato-alpha-D-glucopyranose + ADP + H+ in the cytosol. ATP:alpha-D-glucose 6-phosphotransferase (EC 2.7.1.1, 2.7.1.2), encoded by pro:HMPREF0669_01079 or myl:C3E77_01360 or bmet:BMMGA3_11670 or pdt:Prede_2046.
- 6-O-phosphonato-alpha-D-glucopyranose ⇌ 6-O-phosphonato-beta-D-fructofuranose in the cytosol. RXN-6182 (EC 5.3.1.9), encoded by pdt:Prede_1513.
- 1,6-di-O-phosphonato-beta-D-fructofuranose + H2O ⇌ 6-O-phosphonato-beta-D-fructofuranose + Phosphate in the cytosol. D-fructose 1,6-diphosphatase (EC 3.1.3.11), encoded by poc:NCTC13071_01588.
- ATP + 6-O-phosphonato-beta-D-fructofuranose ⇌ ADP + H+ + 1,6-di-O-phosphonato-beta-D-fructofuranose in the cytosol. 6-phosphofructokinase (EC 2.7.1.11), encoded by poc:NCTC13071_01318.
- 1,6-di-O-phosphonato-beta-D-fructofuranose ⇌ Glycerone-phosphate + Glyceraldehyde3-phosphate in the cytosol. 1,6-Diphosphofructose aldolase (EC 4.1.2.13), encoded by peo:AS203_00030 or pmz:HMPREF0659_A5379.
- Glyceraldehyde3-phosphate ⇌ Glycerone-phosphate in the cytosol. Triosephosphate Isomerase (EC 5.3.1.1), encoded by peo:AS203_08950 or pdt:Prede_2662.
- NAD + Phosphate + Glyceraldehyde3-phosphate ⇌ NADH + H+ + 1,3-Bisphospho-D-glycerate in the cytosol. 3-phosphoglyceraldehyde dehydrogenase (EC 1.2.1.12, 1.2.1.59), encoded by pfus:ADJ77_02130.
- ATP + 3-Phosphoglycerate ⇌ 1,3-Bisphospho-D-glycerate + ADP in the cytosol. 3-PGK (EC 2.7.2.3), encoded by pmz:HMPREF0659_A6964.
- Dihydrolipoamide-E + NAD ⇌ Enzyme N6-(lipoyl)lysine + NADH + H+ in the cytosol. Enzyme N6-(Dihydrolipoyl)Lysine:Nad+ Oxidoreductase; Dihydrolipoyl Dehydrogenase (EC 1.8.1.4), encoded by peo:AS203_07195 or schr:DWB92_06510.
- Glucose-1-phosphate ⇌ D-glucose-6-phosphate in the cytosol. Phosphoglucomutase (EC 5.4.2.2, 5.4.2.5), encoded by salx:SALLE_v1c03860 or poc:NCTC13071_01484.
- D-glucose-6-phosphate ⇌ beta-D-Glucose 6-phosphate in the cytosol. Glucose-6-Phosphate Isomerase (EC 5.1.3.15, 5.3.1.9), encoded by pdt:Prede_1513.
- beta-D-Glucose + ATP ⇌ ADP + H+ + beta-D-Glucose 6-phosphate in the cytosol. Glucokinase (EC 2.7.1.1, 2.7.1.2), encoded by pro:HMPREF0669_01079 or myl:C3E77_01360 or bmet:BMMGA3_11670 or pdt:Prede_2046.
- beta-D-Glucose 6-phosphate ⇌ D-fructose-6-phosphate in the cytosol. Glucose-6-Phosphate Isomerase (EC 5.3.1.9), encoded by pdt:Prede_1513.
- D-Glucose ⇌ beta-D-Glucose in the cytosol. Aldose 1-epimerase (EC 5.1.3.3), encoded by synp:Syn7502_02178 or peo:AS203_09170.
- ATP + CoA + Acetate → PPi + AMP + Acetyl-CoA + H+ in the cytosol. Acetyl-Coa Synthetase (EC 6.2.1.1), encoded by rch:RUM_09930 or poc:NCTC13071_02536.

Genes: noz:DMB37_07705, poc:NCTC13071_01644, pdt:Prede_0342, toh:BCB71_04125, poc:NCTC13071_02597, pro:HMPREF0669_01079, myl:C3E77_01360, bmet:BMMGA3_11670, pdt:Prede_2046, poc:NCTC13071_01588, peo:AS203_00030, pmz:HMPREF0659_A5379, poc:NCTC13071_01636, pmz:HMPREF0659_A6964, peo:AS203_07195, schr:DWB92_06510, salx:SALLE_v1c03860, poc:NCTC13071_01484, pfus:ADJ77_02130, pdt:Prede_0704, pdt:Prede_0815, poc:NCTC13071_00847, synp:Syn7502_02178, peo:AS203_09170, pdt:Prede_1281, poc:NCTC13071_01562, pmz:HMPREF0659_A5965, pdn:HMPREF9137_0542, pdn:HMPREF9137_0543, pje:CRM71_05370, rch:RUM_09930, poc:NCTC13071_02536, peo:AS203_08950, pdt:Prede_2662, pdt:Prede_1513, poc:NCTC13071_01318